Organism: Haliscomenobacter hydrossis DSM 1100, genome GCF_000212735.1 (Bacteroidota); 1 of 1 orthologous groups of one pathway present.

- Eda, 2-keto-3-deoxy-6-phosphogluconate aldolase (COG0800; EC 4.1.2.14): HALHY_RS22070 (WP_013766784.1, 221 aa)
  2-dehydro-3-deoxy-6-phospho-D-gluconate = D-glyceraldehyde 3-phosphate + pyruvate

Pathway or system: Entner-Doudoroff pathway.
